Lipid IV(A) biosynthesis in Larkinella punicea

Class: Glycolipid biosynthesis. Proteins placed by automatic annotation (unreviewed entries).

Sub-pathway: lipid IV(A) from (3R)-3-hydroxytetradecanoyl-[acyl-carrier-protein] and UDP-N-acetyl-alpha-D-glucosamine
Step 2 of 6: UDP-3-O-acyl-N-acetylglucosamine deacetylase (EC 3.5.1.108); 3-hydroxyacyl-[acyl-carrier-protein] dehydratase (EC 4.2.1.59). Genes: lpxC (DUE52_17945, A0A368JKT9)
  a UDP-3-O-[(3R)-3-hydroxyacyl]-N-acetyl-alpha-D-glucosamine + H2O = a UDP-3-O-[(3R)-3-hydroxyacyl]-alpha-D-glucosamine + acetate [RHEA:67816]
  a (3R)-hydroxyacyl-[ACP] = a (2E)-enoyl-[ACP] + H2O [RHEA:13097]
Step 6 of 6: tetraacyldisaccharide 4'-kinase (EC 2.7.1.130). Genes: lpxK (DUE52_16005, A0A368JM77)
  a lipid A disaccharide + ATP = a lipid IVA + ADP + H(+) [RHEA:67840]
